Organism: Glycine max
Source: MapMan bin assignment (PLAZA 5.0)

Genes assigned to this bin (24):
BSAS, LOC100805622, Glyma.10G247925, OAS-TL7, LOC100775420, LOC100796465, LOC100792690, LOC100808814, LOC100804065, Glyma.11G151600, OAS-TL6, LOC100810932, Glyma.11G197200, LOC100806420, Glyma.16G083200, LOC100809346, OAS-TL3, LOC100779563, LOC100792085, LOC100818242, LOC100819100, LOC121174789, LOC100785862, LOC100788406

MapMan bin: Enzyme classification > EC_2 transferases > EC_2.5 transferase transferring alkyl or aryl group, other than methyl group
Identifier: 50.2.5
Parent bin: Enzyme classification > EC_2 transferases
